One subsystem of EMBL GEMs Spongiibacterium flavum DSM 22638, a genome-scale metabolic model of Spongiibacterium flavum DSM 22638: 27 reactions and 11 genes.
The model file names no subsystems; reactions are grouped by the subsystem or pathway that their identifiers have in BiGG, VMH, KEGG or MetaCyc, so a group may be only a fragment of its pathway.

1. Calcium / sodium antiporter (1:1)
   Calcium [cytosol] + Sodium [periplasm] ⇌ Sodium [cytosol] + Calcium [periplasm]
   Genes: WP_073175918.1

2. Cadmium (+2) transport in via permease (no H+)
   Cadmium [periplasm] → Cadmium [cytosol]
   Genes: WP_073179842.1

3. Chloride transport out via proton antiport (2:1) (periplasm)
   H+ [cytosol] + 2 Chloride [periplasm] → 2 Chloride [cytosol] + H+ [periplasm]
   Genes: WP_073179872.1

4. Cobalt transport in via permease (no H+)
   Co2+ [periplasm] → Co2+ [cytosol]
   Genes: WP_073179842.1

5. Copper transport in via permease (no H+)
   Cu2+ [periplasm] → Cu2+ [cytosol]
   Genes: WP_073179842.1

6. Iron (II) transport via ABC system (periplasm)
   ATP [cytosol] + H2O [cytosol] + Fe2+ [periplasm] → ADP [cytosol] + Fe2+ [cytosol] + H+ [cytosol] + Phosphate [cytosol]
   Genes: WP_073177389.1 or WP_073179657.1

7. Iron (+2) transport in via permease (no H+)
   Fe2+ [periplasm] → Fe2+ [cytosol]
   Genes: WP_073179842.1

8. Fe-enterobactin transport via ABC system (periplasm), EC 3.6.3.34
   ATP [cytosol] + H2O [cytosol] + Fe-enterobactin [periplasm] → ADP [cytosol] + Fe-enterobactin [cytosol] + H+ [cytosol] + Phosphate [cytosol]

9. Fe-enterobactin reduction (Fe(III)-unloading)
   2 Fe-enterobactin + Reduced riboflavin → 2 Enterochelin + 2 Fe2+ + 2 H+ + Riboflavin  (cytosol)

10. Enterochelin transport (secretion periplasm)
   Enterochelin [periplasm] + H+ [periplasm] → H+ [cytosol] + Enterochelin [extracellular space]
   Genes: WP_073179684.1

11. Potassium transport in via proton symport (periplasm)
   H+ [periplasm] + Potassium [periplasm] → H+ [cytosol] + Potassium [cytosol]
   Genes: WP_073180581.1 or WP_073181458.1

12. Manganese transport in via permease (no H+)
   Mn2+ [periplasm] → Mn2+ [cytosol]
   Genes: WP_073179842.1

13. Molybdate transport via ABC system (periplasm), EC 3.6.3.29
   ATP [cytosol] + H2O [cytosol] + Molybdate [periplasm] → ADP [cytosol] + H+ [cytosol] + Molybdate [cytosol] + Phosphate [cytosol]

14. Sodium transport out via proton antiport (cytoplasm to periplasm)
   Sodium [cytosol] + H+ [periplasm] → H+ [cytosol] + Sodium [periplasm]
   Genes: WP_073178591.1 or WP_073179683.1

15. Ammonia reversible transport (periplasm)
   Ammonium [periplasm] ⇌ Ammonium [cytosol]
   Genes: none (spontaneous)

16. Nickle (Ni+2) transport out via proton antiport (periplasm)
   Nickel [cytosol] + H+ [periplasm] → H+ [cytosol] + Nickel [periplasm]

17. NO transport (diffusion)
   Nitric oxide [periplasm] ⇌ Nitric oxide [cytosol]
   Genes: none (spontaneous)

18. Salmochelin s2 Fe III import
   H+ [periplasm] + Salmochelin-S2-Fe-III [extracellular space] → H+ [cytosol] + Salmochelin-S2-Fe-III [periplasm]
   Genes: WP_084732671.1

19. Salmochelin s2 Fe III transport via ABC system periplasm
   ATP [cytosol] + H2O [cytosol] + Salmochelin-S2-Fe-III [periplasm] → ADP [cytosol] + H+ [cytosol] + Phosphate [cytosol] + Salmochelin-S2-Fe-III [cytosol]

20. Salmochelin s2 Fe III reduction and offloading
   Reduced riboflavin + 2 Salmochelin-S2-Fe-III → 2 Fe2+ + 2 H+ + Riboflavin + 2 Salmochelin-S2  (cytosol)

21. Salmochelin s2 hydrolase
   H2O + Salmochelin-S2 → Salmochelin-S1 + Salmochelin-SX  (cytosol)

22. Salmochelin s1 hydrolase
   H2O + Salmochelin-S1 → 2,3-dihydroxybenzoylserine + Salmochelin-SX  (cytosol)

23. Salmochelin S4 Fe III transport via ABC system periplasm
   ATP [cytosol] + H2O [cytosol] + Salmochelin-S4-Fe-III [periplasm] → ADP [cytosol] + H+ [cytosol] + Phosphate [cytosol] + Salmochelin-S4-Fe-III [cytosol]

24. Salmochelin S4 Fe III reduction Fe III unloading
   Reduced riboflavin + 2 Salmochelin-S4-Fe-III → 2 Fe2+ + 2 H+ + Riboflavin + 2 Salmochelin-S4  (cytosol)

25. Salmochelin S4 transport secretion periplasm
   H+ [periplasm] + Salmochelin-S4 [periplasm] → H+ [cytosol] + Salmochelin-S4 [extracellular space]

26. Sulfate transport in via proton symport (periplasm to cytoplasm)
   H+ [periplasm] + Sulfate [periplasm] → H+ [cytosol] + Sulfate [cytosol]

27. Zinc transport in via permease (no H+)
   Zinc [periplasm] → Zinc [cytosol]
   Genes: WP_073179842.1

Subsystem: Inorganic Ion Transport and Metabolism